# Nitrogen metabolism - Dorea longicatena
KEGG pathway dlo00910
Organism: Dorea longicatena (Prokaryotes > Bacteria > Clostridia > Dorea)
The steps and any description are KEGG's general ones. This genome's genes are matched to them by orthology.
Class: Metabolism > Energy metabolism

The biological process of the nitrogen cycle is a complex interplay among different microorganisms catalyzing different reactions, where nitrogen is found in various oxidation states ranging from +5 in nitrate to -3 in ammonia. The core nitrogen cycle involves four reduction pathways and two oxidation pathways. Nitrogen fixation is the process of reducing atmospheric molecular nitrogen to ammonia, a biologically useful reduced form incorporated into amino acids and other vital compounds. The ability of fixing atmospheric nitrogen by the nitrogenase enzyme complex is present in restricted prokaryotes (diazotrophs). The other reduction pathways are assimilatory nitrate reduction and dissimilatory nitrate reduction both for conversion to ammonia, and denitrification. Denitrification is a respiration in which nitrate or nitrite is reduced as a terminal electron acceptor under low oxygen or anoxic conditions, producing gaseous nitrogen compounds (N2, NO and N2O) to the atmosphere. The two oxidation pathways are nitrification and anaerobic ammonium oxidation (anammox). Nitrification is the oxidation of ammonia (NH3) with oxygen into nitrite followed by the oxidation of nitrite into nitrate. The first step is performed by ammonia-oxidizing microorganisms (e.g., Nitrosomonas and Nitrosococcus) and the second step by nitrite-oxidizing microorganisms (e.g., Nitrobacter). Anammox is a biochemical process of oxidizing ammonium (NH4+) into dinitrogen gas (N2) using nitrite as an electron acceptor. It occurs in the anammoxosome, a membrane bound compartment inside the cytoplasm, of anammox bacteria (e.g., Planctomycetes).

Reactions:
- Nitrogen => Ammonia. 16 ATP + Nitrogen + 8 Reduced ferredoxin + 8 H+ + 16 H2O <=> 16 Orthophosphate + 16 ADP + 8 Oxidized ferredoxin + 2 Ammonia + Hydrogen (R05185, EC 1.18.6.1). Catalysed by nitrogenase iron protein NifH: K5I24_07365, K5I24_07405.
- Carbamoyl phosphate => Carbamate. ATP + Carbamate <=> ADP + Carbamoyl phosphate (R01395, EC 2.7.2.2). Catalysed by carbamate kinase: K5I24_05325.
- Ammonia => L-Glutamine. ATP + L-Glutamate + Ammonia <=> ADP + Orthophosphate + L-Glutamine (R00253, EC 6.3.1.2). Catalysed by glutamine synthetase: K5I24_12265, glnA (K5I24_14060).
- L-Glutamate <=> Ammonia. L-Glutamate + NADP+ + H2O <=> 2-Oxoglutarate + Ammonia + NADPH + H+ (R00248, EC 1.4.1.13, 1.4.1.4). Catalysed by glutamate dehydrogenase (NADP+): gdhA (K5I24_00025); glutamate synthase (NADPH) large chain: gltB (K5I24_02945); glutamate synthase (NADPH) small chain: gltA (K5I24_01720), K5I24_02940.
- L-Glutamine => L-Glutamate. 2 L-Glutamate + NADP+ <=> L-Glutamine + 2-Oxoglutarate + NADPH + H+ (R00114, EC 1.4.1.13). Catalysed by glutamate synthase (NADPH) large chain: gltB; glutamate synthase (NADPH) small chain: gltA, K5I24_02940.
- Hydroxylamine => Ammonia. Ammonia + NAD+ + H2O <=> Hydroxylamine + NADH + H+ (R00143, EC 1.7.99.1). Catalysed by hydroxylamine reductase: hcp (K5I24_13830).
- 2-Nitropropane => Nitrite. Ethylnitronate + Oxygen + Reduced FMN <=> Acetaldehyde + Nitrite + FMN + H2O (R00025, EC 1.13.12.16). Catalysed by nitronate monooxygenase: K5I24_12450.
